Organism: Vigna angularis
Source: PlantRegMap
Method: promoter motif matches that lie in conserved elements or pass the FunTFBS conservation filter

Targets with a functional binding site (FunTFBS) (18):
Vang04g05740 Vang09g06640 Vang09g08420 Vang02g14720 Vang03g03780 Vang06g09270 Vang11g04320 Vang10g06480 Vang0295s00030 Vang0087s00030 Vang06g08560 Vang0004ss01200 Vang07g04340 Vang0221s00190 Vang04g05080 Vang0159s00420 Vang09g01940 Vang0963s00010

Targets with a motif in a conserved element (204):
Vang0002ss00290, Vang0002ss00310, Vang0002ss01470, Vang0002ss01550, Vang0002ss02010, Vang0004ss00620, Vang0005s00920, Vang0005s01350, Vang0010ss02910, Vang0013ss00570, Vang0013ss00790, Vang0016ss00360, Vang0017s01020, Vang0021ss01480, Vang0022ss00500, Vang0022ss00790, Vang0022ss03680, Vang0022ss04420, Vang0022ss04590, Vang0027ss00780, Vang0029ss00180, Vang0032ss00770, Vang0032ss02130, Vang0032ss02160, Vang0032ss02420,
Vang0033ss00940, Vang0033ss01410, Vang0039ss00780, Vang0039ss01490, Vang0041ss00470, Vang0041ss00480, Vang0052ss00220, Vang0057s00580, Vang0057s00600, Vang0057ss01060, Vang0057ss01370, Vang0057ss02230, Vang0057ss02330, Vang0063ss00870, Vang0065s00360, Vang0065s00510, Vang0069ss01760, Vang0069ss01790, Vang0076s00270, Vang0082s00430, Vang0082s00510, Vang0103s00040, Vang0112s00090, Vang0134s00310, Vang0134s00630,
Vang0145s00640, Vang0155s00180, Vang0155s00230, Vang0156s00590, Vang0176s00320, Vang0189s00180, Vang0190s00110, Vang01g03970, Vang01g05980, Vang01g07760, Vang01g08280, Vang01g09190, Vang01g09450, Vang01g15710, Vang0200s00180, Vang0206s00310, Vang0216s00090, Vang0217s00150, Vang0236s00150, Vang0256s00150, Vang0263s00050, Vang0268s00040, Vang0272s00270, Vang0291s00050, Vang02g00010,
Vang02g00540, Vang02g01880, Vang02g07780, Vang02g09940, Vang02g10600, Vang02g11600, Vang02g12300, Vang02g15390, Vang02g15620, Vang0308s00250, Vang0309s00230, Vang0309s00330, Vang0319s00050, Vang03g00950, Vang03g01720, Vang03g02000, Vang03g02090, Vang03g02860, Vang03g02970, Vang03g03550, Vang03g03950, Vang03g04240, Vang03g05220, Vang03g06140, Vang03g07240,
Vang03g07880, Vang03g09910, Vang03g13330, Vang03g14520, Vang03g15290, Vang03g15570, Vang03g17440, Vang04g01000, Vang04g01500, Vang04g01660, Vang04g01760, Vang04g01840, Vang04g01970, Vang04g07300, Vang04g12300, Vang04g12600, Vang04g13410, Vang04g13950, Vang04g14870, Vang0537s00070, Vang0541s00020, Vang05g00480, Vang05g00990, Vang05g02340, Vang05g02890,
Vang05g02960, Vang05g04160, Vang05g04330, Vang05g09300, Vang05g09730, Vang0620s00010, Vang0654s00040, Vang0678s00010, Vang06g01100, Vang06g02740, Vang06g03090, Vang06g04710, Vang06g04890, Vang06g05570, Vang06g05720, Vang06g05830, Vang06g05910, Vang06g06350, Vang06g07920, Vang06g09070, Vang06g09700, Vang06g14550, Vang06g14650, Vang06g16910, Vang06g17590,
Vang06g21190, Vang06g22260, Vang06g25090, Vang0746s00050, Vang0789s00040, Vang07g00680, Vang07g02250, Vang07g02420, Vang07g03050, Vang07g03890, Vang07g04190, Vang07g04730, Vang07g05000, Vang07g05200, Vang07g06500, Vang07g06980, Vang07g08550, Vang08g01730, Vang08g02520, Vang08g03600, Vang08g03810, Vang08g06790, Vang0937s00020, Vang0958s00070, Vang0993s00030,
Vang09g01220, Vang09g01840, Vang09g02160, Vang09g02230, Vang09g03410, Vang09g03530, Vang09g07350, Vang09g08730, Vang1010s00020, Vang10g00370, Vang10g00460, Vang10g02350, Vang10g02720, Vang10g04000, Vang10g06270, Vang11g02160, Vang11g06480, Vang11g07810, Vang11g08210, Vang11g08580, Vang11g10120, Vang11g11520, Vang11g13590, Vang11g14420, Vang11g14640,
Vang11g15410, Vang11g15680, Vang11g16320, Vang11g18860

Regulon: Vang07g04160 targets
